L-valine biosynthesis in [Clostridium] symbiosum WAL-14163

Class: Amino-acid biosynthesis. Proteins placed by automatic annotation (unreviewed entries).

Sub-pathway: L-valine from pyruvate
Step 1 of 4: acetolactate synthase (EC 2.2.1.6). Genes: HMPREF9474_01043 (E7GJF0), HMPREF9474_01044 (E7GJF1), HMPREF9474_02729 (E7GP84), HMPREF9474_03661 (E7GRW6)
  2 pyruvate + H(+) = (2S)-2-acetolactate + CO2 [RHEA:25249]
Step 2 of 4: ketol-acid reductoisomerase (NADP(+)) (EC 1.1.1.86); ketol-acid reductoisomerase [NAD(P)(+)] (EC 1.1.1.383). Genes: ilvC (HMPREF9474_03662, E7GRW7)
  (2R)-2,3-dihydroxy-3-methylbutanoate + NADP(+) = (2S)-2-acetolactate + NADPH + H(+) [RHEA:22068]
  (2R,3R)-2,3-dihydroxy-3-methylpentanoate + NADP(+) = (S)-2-ethyl-2-hydroxy-3-oxobutanoate + NADPH + H(+) [RHEA:13493]
Step 3 of 4: dihydroxy-acid dehydratase (EC 4.2.1.9). Genes: ilvD (HMPREF9474_02728, E7GP83)
  (2R)-2,3-dihydroxy-3-methylbutanoate = 3-methyl-2-oxobutanoate + H2O [RHEA:24809]
  (2R,3R)-2,3-dihydroxy-3-methylpentanoate = (S)-3-methyl-2-oxopentanoate + H2O [RHEA:27694]
Step 4 of 4: branched-chain-amino-acid transaminase (EC 2.6.1.42). Genes: HMPREF9474_04413 (E7GU18)
  L-isoleucine + 2-oxoglutarate = (S)-3-methyl-2-oxopentanoate + L-glutamate [RHEA:24801]
  L-leucine + 2-oxoglutarate = 4-methyl-2-oxopentanoate + L-glutamate [RHEA:18321]
  L-valine + 2-oxoglutarate = 3-methyl-2-oxobutanoate + L-glutamate [RHEA:24813]
